NAD(+) biosynthesis in Catellatospora bangladeshensis

Class: Cofactor biosynthesis. Proteins placed by automatic annotation (unreviewed entries).

Sub-pathway: iminoaspartate from L-aspartate (oxidase route)
Step 1 of 1: L-aspartate oxidase (EC 1.4.3.16). Genes: nadB (Cba03nite_27430, A0A8J3JP72)
  L-aspartate + O2 = iminosuccinate + H2O2 [RHEA:25876]

Sub-pathway: nicotinate D-ribonucleotide from nicotinate
Step 1 of 1: nicotinate phosphoribosyltransferase (EC 6.3.4.21). Genes: pncB (Cba03nite_61060, A0A8J3JPX7)
  5-phospho-alpha-D-ribose 1-diphosphate + nicotinate + ATP + H2O = nicotinate beta-D-ribonucleotide + ADP + phosphate + diphosphate [RHEA:36163]

Sub-pathway: quinolinate from L-kynurenine
Step 1 of 3: kynurenine 3-monooxygenase (EC 1.14.13.9). Genes: kmo (Cba03nite_64480, A0A8J3JWR4)
  L-kynurenine + NADPH + O2 + H(+) = 3-hydroxy-L-kynurenine + NADP(+) + H2O [RHEA:20545]
Step 2 of 3: kynureninase (EC 3.7.1.3). Genes: kynU (Cba03nite_64470, A0A8J3JU64)
  L-kynurenine + H2O = anthranilate + L-alanine + H(+) [RHEA:16813]
  3-hydroxy-L-kynurenine + H2O = 3-hydroxyanthranilate + L-alanine + H(+) [RHEA:25143]
Step 3 of 3: 3-hydroxyanthranilate 3,4-dioxygenase (EC 1.13.11.6). Genes: nbaC (Cba03nite_64560, A0A8J3NLJ1)
  3-hydroxyanthranilate + O2 = (2Z,4Z)-2-amino-3-carboxymuconate 6-semialdehyde [RHEA:17953]

Sub-pathway: quinolinate from iminoaspartate
Step 1 of 1: quinolinate synthase (EC 2.5.1.72). Genes: nadA (Cba03nite_02850, A0A8J3J7W8)
  iminosuccinate + dihydroxyacetone phosphate = quinolinate + phosphate + 2 H2O + H(+) [RHEA:25888]

Sub-pathway: nicotinate D-ribonucleotide from quinolinate
Step 1 of 1: nicotinate-nucleotide diphosphorylase (carboxylating) (EC 2.4.2.19). Genes: Cba03nite_27440 (A0A8J3NKD0)
  nicotinate beta-D-ribonucleotide + CO2 + diphosphate = quinolinate + 5-phospho-alpha-D-ribose 1-diphosphate + 2 H(+) [RHEA:12733]

Sub-pathway: deamido-NAD(+) from nicotinate D-ribonucleotide
Step 1 of 1: nicotinate-nucleotide adenylyltransferase (EC 2.7.7.18). Genes: nadD (Cba03nite_69040, A0A8J3NLT2)
  nicotinate beta-D-ribonucleotide + ATP + H(+) = deamido-NAD(+) + diphosphate [RHEA:22860]

Sub-pathway: NAD(+) from deamido-NAD(+) (L-Gln route)
Step 1 of 1: NAD(+) synthase (glutamine-hydrolyzing) (EC 6.3.5.1). Genes: nadE (Cba03nite_51270, A0A8J3JRV5)
  deamido-NAD(+) + L-glutamine + ATP + H2O = L-glutamate + AMP + diphosphate + NAD(+) + H(+) [RHEA:24384]
